Glycine and Serine Metabolism in Hyphomicrobium zavarzinii ATCC 27496 ZV 622
Subsystem of EMBL GEMs Hyphomicrobium zavarzinii ATCC 27496 ZV 622, a genome-scale metabolic model of Hyphomicrobium zavarzinii ATCC 27496 ZV 622. It holds 7 reactions and 7 genes.
The model file names no subsystems; reactions are grouped by the subsystem or pathway that their identifiers have in BiGG, VMH, KEGG or MetaCyc, so a group may be only a fragment of its pathway.

1. Glycerate kinase, EC 2.7.1.31
   ATP + (R)-Glycerate => D-Glycerate 2-phosphate + ADP + H+  (cytosol)
   Genes: WP_020084930.1

2. Phosphoglycerate dehydrogenase, EC 1.1.1.95
   3-Phospho-D-glycerate + Nicotinamide adenine dinucleotide => 3-Phosphohydroxypyruvate + H+ + Nicotinamide adenine dinucleotide - reduced  (cytosol)
   Genes: WP_020085952.1

3. Phosphoserine transaminase, EC 2.6.1.52
   3-Phosphohydroxypyruvate + L-Glutamate => 2-Oxoglutarate + O-Phospho-L-serine  (cytosol)
   Genes: WP_020085953.1 or WP_020087052.1

4. Phosphoserine phosphatase (L-serine), EC 3.1.3.3
   H2O + O-Phospho-L-serine => Phosphate + L-Serine  (cytosol)
   Genes: WP_020086188.1

5. Glycine hydroxymethyltransferase, reversible, EC 2.1.2.1
   L-Serine + 5,6,7,8-Tetrahydrofolate <=> Glycine + H2O + 5,10-Methylenetetrahydrofolate  (cytosol)
   Genes: WP_020086693.1

6. Glycine C-acetyltransferase, EC 2.3.1.37
   Acetyl-CoA + Glycine <=> L-2-Amino-3-oxobutanoate + Coenzyme A  (cytosol)

7. L-serine deaminase, EC 4.3.1.19
   L-Serine => Ammonium + Pyruvate  (cytosol)
   Genes: WP_020087788.1

Genes: WP_020086693.1, WP_020084930.1, WP_020085952.1, WP_020085953.1, WP_020087052.1, WP_020086188.1, WP_020087788.1